Glycolysis in Halanaerobium hydrogeniformans sapolanicus

Genome GCF_000166415.1 (Clostridia); 12 of 18 orthologous groups present.

- Pgi, Glucose-6-phosphate isomerase (COG0166; EC 5.3.1.9): HALSA_RS10995 (WP_013406626.1, 473 aa)
- PfkA, 6-phosphofructokinase, ATP- or PPi-dependent (COG0205; EC 2.7.1.11;EC 2.7.1.90): HALSA_RS01580 (WP_013404891.1, 408 aa), HALSA_RS09260 (WP_013406306.1, 332 aa)
- RbsK, 6-phosphofructokinase, ribokinase family (COG0524; EC 2.7.1.11): HALSA_RS00160 (WP_013404631.1, 340 aa), HALSA_RS00165 (WP_013404632.1, 319 aa), HALSA_RS03705 (WP_013405274.1, 314 aa), HALSA_RS03760 (WP_013405284.1, 281 aa), HALSA_RS03900 (WP_013405312.1, 328 aa)
- Fba, Fructose bisphosphate aldolase, class II (COG0191; EC 4.1.2.13): HALSA_RS01965 (WP_013404965.1, 285 aa), HALSA_RS03440 (WP_013405223.1, 287 aa)
- Fba1, Fructose bisphosphate aldolase, class I (COG3588; EC 4.1.2.13): HALSA_RS01585 (WP_013404892.1, 295 aa), HALSA_RS01605 (WP_041595747.1, 295 aa)
- TpiA, Triosephosphate isomerase (COG0149; EC 5.3.1.1): HALSA_RS04255 (WP_013405382.1, 254 aa)
- GapA, Glyceraldehyde-3-phosphate dehydrogenase (COG0057; EC 1.2.1.12): HALSA_RS04245 (WP_013405380.1, 332 aa)
- Pgk, 3-phosphoglycerate kinase (COG0126; EC 2.7.2.3): HALSA_RS04250 (WP_013405381.1, 398 aa)
- GpmA, Phosphoglycerate mutase, BPG-dependent (COG0588; EC 5.4.2.11): HALSA_RS08950 (WP_274377486.1, 249 aa)
- GpmI, Phosphoglycerate mutase, BPG-independent (COG0696; EC 5.4.2.12): HALSA_RS04260 (WP_013405383.1, 514 aa)
- Eno, Enolase (COG0148; EC 4.2.1.11): HALSA_RS04265 (WP_013405384.1, 428 aa)
- PykF, Pyruvate kinase (COG0469; EC 2.7.1.40): HALSA_RS09255 (WP_013406305.1, 584 aa)
Not found in this genome: Glk (COG0837), Hxk (COG5026), OxdD (COG2140), Pfk2 (COG4809), FbaB (COG1830), ApgM (COG3635)
